L-arabinose degradation via L-ribulose in Sphingobacterium gobiense

Class: Carbohydrate degradation. Proteins placed by automatic annotation (unreviewed entries).

Sub-pathway: D-xylulose 5-phosphate from L-arabinose (bacterial route)
Step 1 of 3: L-arabinose isomerase (EC 5.3.1.4). Genes: araA (C5749_18225, A0A2S9JEL3)
  beta-L-arabinopyranose = L-ribulose [RHEA:14821]
Step 2 of 3: ribulokinase (EC 2.7.1.16). Genes: C5749_18235 (A0A2S9JEW4)
  L-ribulose + ATP = L-ribulose 5-phosphate + ADP + H(+) [RHEA:22072]
